Menaquinone biosynthesis in Nitrosococcus halophilus Nc 4

Class: Quinol/quinone metabolism. Proteins placed by automatic annotation (unreviewed entries).

Sub-pathway: menaquinol from 1,4-dihydroxy-2-naphthoate
Step 2 of 2: demethylmenaquinone methyltransferase (EC 2.1.1.163); 2-methoxy-6-polyprenyl-1,4-benzoquinol methylase (EC 2.1.1.201). Genes: ubiE (Nhal_2366, D5BVA4)
  a 2-demethylmenaquinol + S-adenosyl-L-methionine = a menaquinol + S-adenosyl-L-homocysteine + H(+) [RHEA:42640]
  a 2-methoxy-6-(all-trans-polyprenyl)benzene-1,4-diol + S-adenosyl-L-methionine = a 5-methoxy-2-methyl-3-(all-trans-polyprenyl)benzene-1,4-diol + S-adenosyl-L-homocysteine + H(+) [RHEA:28286]
